3,4-dihydroxybenzoate biosynthesis in Glutamicibacter uratoxydans

Class: Aromatic compound metabolism. Proteins placed by automatic annotation (unreviewed entries).

Sub-pathway: 3,4-dihydroxybenzoate from 3-dehydroquinate
Step 2 of 2: 3-dehydroshikimate dehydratase (EC 4.2.1.118). Genes: AUR04nite_14860 (A0A4Y4DPY6)
  3-dehydroshikimate = 3,4-dihydroxybenzoate + H2O [RHEA:24848]
